L-proline biosynthesis in Flavobacterium suncheonense GH29-5 = DSM 17707

Class: Amino-acid biosynthesis. Proteins placed by automatic annotation (unreviewed entries).

Sub-pathway: L-proline from L-glutamate 5-semialdehyde
Step 1 of 1: pyrroline-5-carboxylate reductase (EC 1.5.1.2). Genes: proC (Q764_00660, A0A0A2MGI0)
  L-proline + NADP(+) = (S)-1-pyrroline-5-carboxylate + NADPH + 2 H(+) [RHEA:14109]
  L-proline + NAD(+) = (S)-1-pyrroline-5-carboxylate + NADH + 2 H(+) [RHEA:14105]

Not placed at a step:
Other members. Genes: rocD (Q764_00560, A0A0A2MGU7)
